SGPP1: predicted functional interactions
Reactome functional interaction network. Organism: Homo sapiens.

- SGPP1 has a predicted functional interaction (classifier score) with CHST10 (0.89), GDPD5 (0.89), SGPP2 (0.95), SPTLC3 (0.89).